One subsystem of EMBL GEMs Nocardioides lianchengensis CGMCC 4 6858, a genome-scale metabolic model of Nocardioides lianchengensis CGMCC 4 6858: 3 reactions and 3 genes.
The model file names no subsystems; reactions are grouped by the subsystem or pathway that their identifiers have in BiGG, VMH, KEGG or MetaCyc, so a group may be only a fragment of its pathway.

1. Glycerate kinase, EC 2.7.1.31
   ATP + (R)-Glycerate -> 3-Phospho-D-glycerate + ADP + H+  (cytosol)
   Genes: WP_090852423.1 or WP_090860617.1

2. Glycolate dehydrogenase (NAD), EC 1.1.1.79
   Glyoxylate + H+ + NADH -> Glycolate + NAD+  (cytosol)
   Genes: WP_090860984.1

3. OXACOAL, EC 6.2.1.8
   ATP + CoA + Oxalate -> AMP + Oxalyl-CoA + Diphosphate  (cytosol)

Subsystem: Glyoxylate Metabolism